Thymidylate biosynthesis in Nibribacter ruber BT10

Genome GCF_009913235.1 (Bacteroidota); 4 of 7 orthologous groups present.

- Dcd, dCTP deaminase (COG0717; EC 3.5.4.13): GU926_RS01045 (WP_160688167.1, 178 aa)
- Dut, dUTP pyrophosphatase (dUTPase) (COG0756; EC 3.6.1.23): GU926_RS13425 (WP_160692720.1, 148 aa)
- ThyA, Thymidylate synthase (COG0207; EC 2.1.1.45): GU926_RS02790 (WP_160688802.1, 264 aa)
- Tmk, Thymidylate kinase (COG0125; EC 2.7.4.9): GU926_RS15880 (WP_160693579.1, 254 aa), GU926_RS15885 (WP_160693580.1, 1025 aa)
Not found in this genome: NrdD (COG1328), Dut2 (COG4508), ThyX (COG1351)
